Amino acid metabolism > biosynthesis > glutamate family > glutamate-derived amino acids > ornithine
Sequoiadendron giganteum, MapMan bin assignment (PLAZA 5.0)

Identifier: 4.1.1.1.1
Parent bin: Amino acid metabolism > biosynthesis > glutamate family > glutamate-derived amino acids
Child terms with annotated genes: Amino acid metabolism > biosynthesis > glutamate family > glutamate-derived amino acids > ornithine > N-acetylglutamate synthase (2); Amino acid metabolism > biosynthesis > glutamate family > glutamate-derived amino acids > ornithine > N-acetylglutamate kinase (2); Amino acid metabolism > biosynthesis > glutamate family > glutamate-derived amino acids > ornithine > N-acetylglutamate-5-phosphate reductase (1); Amino acid metabolism > biosynthesis > glutamate family > glutamate-derived amino acids > ornithine > N2-acetylornithine aminotransferase (2); Amino acid metabolism > biosynthesis > glutamate family > glutamate-derived amino acids > ornithine > N2-acetylornithine:glutamate acetyltransferase (4); Amino acid metabolism > biosynthesis > glutamate family > glutamate-derived amino acids > ornithine > N2-acetylornithine deacetylase (1)

Amino acid metabolism > biosynthesis > glutamate family > glutamate-derived amino acids > ornithine > N-acetylglutamate synthase (2):
SEGI_18329, SEGI_03546

Amino acid metabolism > biosynthesis > glutamate family > glutamate-derived amino acids > ornithine > N-acetylglutamate kinase (2):
SEGI_19958, SEGI_35978

Amino acid metabolism > biosynthesis > glutamate family > glutamate-derived amino acids > ornithine > N-acetylglutamate-5-phosphate reductase (1):
SEGI_28239

Amino acid metabolism > biosynthesis > glutamate family > glutamate-derived amino acids > ornithine > N2-acetylornithine aminotransferase (2):
SEGI_11338, SEGI_34235

Amino acid metabolism > biosynthesis > glutamate family > glutamate-derived amino acids > ornithine > N2-acetylornithine:glutamate acetyltransferase (4):
SEGI_30751, SEGI_12229, SEGI_32622, SEGI_16124

Amino acid metabolism > biosynthesis > glutamate family > glutamate-derived amino acids > ornithine > N2-acetylornithine deacetylase (1):
SEGI_04366
